Pathway: Penicillin and cephalosporin biosynthesis - Brevibacterium koreense
KEGG pathway bkr00311
Organism: Brevibacterium koreense (Prokaryotes > Bacteria > Actinomycetota > Brevibacterium)
The steps and any description are KEGG's general ones. This genome's genes are matched to them by orthology.
Class: Metabolism > Biosynthesis of other secondary metabolites

Reactions:
Penicillin => 6-Aminopenicillanate. Penicillin + H2O <=> Carboxylate + 6-Aminopenicillanate (R02170, EC 3.5.1.11). Catalysed by penicillin G amidase: AAFP32_09410.
Penicillin => Penicilloic acid. Penicillin + H2O <=> Penicilloic acid (R06363, EC 3.5.2.6). Catalysed by beta-lactamase class A: AAFP32_14080.

Other genes on the map:
AAFP32_14475: C45 family peptidase [K19200]
